Organism: Candidatus Borrelia tachyglossi. Proteins placed by automatic annotation (unreviewed entries).

Sub-pathway: D-fructose 6-phosphate from N-acetylneuraminate
Step 3 of 5: N-acylglucosamine-6-phosphate 2-epimerase (EC 5.1.3.9). Genes: nanE (CR532_03370, A0A2S1LXI1)
  an N-acyl-D-glucosamine 6-phosphate = an N-acyl-D-mannosamine 6-phosphate [RHEA:23932]
Step 5 of 5: glucosamine-6-phosphate deaminase (EC 3.5.99.6). Genes: nagB (CR532_00760, A0A2S1LW83)
  alpha-D-glucosamine 6-phosphate + H2O = beta-D-fructose 6-phosphate + NH4(+) [RHEA:12172]

Pathway: N-acetylneuraminate degradation (amino-sugar metabolism) in Candidatus Borrelia tachyglossi.
